MapMan bin: Solute transport > carrier-mediated transport > ZIP family > metal cation transporter (ZIP13)
Species: Triticum aestivum
Database: MapMan bin assignment (PLAZA 5.0)
Identifier: 24.2.11.2
Parent bin: Solute transport > carrier-mediated transport > ZIP family

Genes assigned to this bin (3):
- LOC123042972 (putative zinc transporter At3g08650)
- LOC123117391 (putative zinc transporter At3g08650)
- LOC123180741 (putative zinc transporter At3g08650)
